One subsystem of EMBL GEMs Streptomyces albus subsp albus NRRL F 4971, a genome-scale metabolic model of Streptomyces albus subsp albus NRRL F 4971: 52 reactions and 26 genes.
The model file names no subsystems; reactions are grouped by the subsystem or pathway that their identifiers have in BiGG, VMH, KEGG or MetaCyc, so a group may be only a fragment of its pathway.

- Butanoyl-CoA + FAD <-> Crotonoyl-CoA + FADH2 in the cytosol. Acyl-CoA dehydrogenase (butanoyl-CoA) (EC 1.3.99.3), encoded by WP_030542233.1 or WP_030543594.1 or WP_037681289.1 or WP_051722687.1 or WP_051723367.1.
- (S)-3-Hydroxybutanoyl-CoA <-> Crotonoyl-CoA + H2O in the cytosol. 3-hydroxyacyl-CoA dehydratase (3-hydroxybutanoyl-CoA) (EC 4.2.1.55), encoded by WP_030544343.1 or WP_030544992.1 or WP_030546439.1 or WP_030547341.1 or WP_030548035.1 or WP_078843245.1.
- FAD + Hexanoyl-CoA (n-C6:0CoA) <-> FADH2 + Trans-Hex-2-enoyl-CoA in the cytosol. Acyl-CoA dehydrogenase (hexanoyl-CoA) (EC 1.3.99.3), encoded by WP_030542233.1 or WP_030543594.1 or WP_037681289.1 or WP_051722687.1 or WP_051723367.1.
- (S)-3-Hydroxyhexanoyl-CoA <-> H2O + Trans-Hex-2-enoyl-CoA in the cytosol. 3-hydroxyacyl-CoA dehydratase (3-hydroxyhexanoyl-CoA) (EC 4.2.1.74), encoded by WP_030544343.1 or WP_030544992.1 or WP_030546439.1 or WP_030547341.1 or WP_030548035.1 or WP_078843245.1.
- FAD + Octanoyl-CoA (n-C8:0CoA) <-> FADH2 + Trans-Oct-2-enoyl-CoA in the cytosol. Acyl-CoA dehydrogenase (octanoyl-CoA) (EC 1.3.99.3), encoded by WP_030542233.1 or WP_030543594.1 or WP_037681289.1 or WP_051722687.1 or WP_051723367.1.
- (S)-3-Hydroxyoctanoyl-CoA <-> H2O + Trans-Oct-2-enoyl-CoA in the cytosol. 3-hydroxyacyl-CoA dehydratase (3-hydroxyoctanoyl-CoA) (EC 4.2.1.74), encoded by WP_030544343.1 or WP_030544992.1 or WP_030546439.1 or WP_030547341.1 or WP_030548035.1 or WP_078843245.1.
- Dodecanoyl-CoA (n-C12:0CoA) + FAD -> Trans-Dodec-2-enoyl-CoA + FADH2 in the cytosol. Acyl-CoA dehydrogenase (dodecanoyl-CoA) (EC 1.3.99.3), encoded by WP_030542233.1 or WP_030543594.1 or WP_037681289.1 or WP_051722687.1 or WP_051723367.1.
- (S)-3-Hydroxydodecanoyl-CoA <-> Trans-Dodec-2-enoyl-CoA + H2O in the cytosol. 3-hydroxyacyl-CoA dehydratase (3-hydroxydodecanoyl-CoA) (EC 4.2.1.74), encoded by WP_030544343.1 or WP_030544992.1 or WP_030546439.1 or WP_030547341.1 or WP_078843245.1.
- FAD + Tetradecanoyl-CoA (n-C14:0CoA) <-> FADH2 + Trans-Tetradec-2-enoyl-CoA in the cytosol. Acyl-CoA dehydrogenase (tetradecanoyl-CoA) (EC 1.3.99.3), encoded by WP_030542233.1 or WP_030543594.1 or WP_037681289.1 or WP_051722687.1 or WP_051723367.1.
- Tetradecenoyl-CoA (n-C14:1CoA) <-> Trans-Tetradec-2-enoyl-CoA in the cytosol. 3-cis-2-trans-enoyl-CoA isomerase (EC 5.3.3.8), encoded by WP_030544343.1 or WP_030544992.1 or WP_030546439.1 or WP_030547341.1 or WP_078843245.1.
- (S)-3-Hydroxytetradecanoyl-CoA <-> H2O + Trans-Tetradec-2-enoyl-CoA in the cytosol. 3-hydroxyacyl-CoA dehydratase (3-hydroxytetradecanoyl-CoA) (EC 4.2.1.74), encoded by WP_030544343.1 or WP_030544992.1 or WP_030546439.1 or WP_030547341.1 or WP_030548035.1 or WP_078843245.1.
- FAD + Stearoyl-CoA (n-C18:0CoA) <-> FADH2 + Trans-Octadec-2-enoyl-CoA in the cytosol. Acyl-CoA dehydrogenase (octadecanoyl-CoA), encoded by WP_030542233.1 or WP_030543594.1 or WP_037681289.1 or WP_051722687.1 or WP_051723367.1.
- Octadecenoyl-CoA (n-C18:1CoA) <-> Trans-Octadec-2-enoyl-CoA in the cytosol. 3-cis-2-trans-enoyl-CoA isomerase (EC 5.3.3.8), encoded by WP_030544343.1 or WP_030544992.1 or WP_030546439.1 or WP_030547341.1 or WP_078843245.1.
- (S)-3-Hydroxyoctadecanoyl-CoA <-> H2O + Trans-Octadec-2-enoyl-CoA in the cytosol. 3-hydroxyacyl-CoA dehydratase (3-hydroxyoctadecanoyl-CoA) (EC 4.2.1.134), encoded by WP_030544343.1 or WP_030544992.1 or WP_030546439.1 or WP_030547341.1 or WP_078843245.1.
- Hexadecenoyl-CoA (n-C16:1CoA) <-> Trans-Hexadec-2-enoyl-CoA in the cytosol. 3-cis-2-trans-enoyl-CoA isomerase (EC 5.3.3.8), encoded by WP_030544343.1 or WP_030544992.1 or WP_030546439.1 or WP_030547341.1 or WP_078843245.1.
- FAD + Palmitoyl-CoA (n-C16:0CoA) <-> FADH2 + Trans-Hexadec-2-enoyl-CoA in the cytosol. Acyl-CoA dehydrogenase (hexadecanoyl-CoA) (EC 1.3.99.3), encoded by WP_030542233.1 or WP_030543594.1 or WP_037681289.1 or WP_051722687.1 or WP_051723367.1.
- (S)-3-Hydroxyhexadecanoyl-CoA <-> H2O + Trans-Hexadec-2-enoyl-CoA in the cytosol. 3-hydroxyacyl-CoA dehydratase (3-hydroxyhexadecanoyl-CoA) (EC 4.2.1.74), encoded by WP_030544343.1 or WP_030544992.1 or WP_030546439.1 or WP_030547341.1 or WP_030548035.1 or WP_078843245.1.
- 2 Acetyl-CoA <-> Acetoacetyl-CoA + CoA in the cytosol. Acetyl-CoA C-acetyltransferase (EC 2.3.1.9), encoded by WP_030547038.1 or WP_037680527.1 or WP_051723440.1.
- Acetoacetyl-CoA + H+ + NADH <-> (S)-3-Hydroxybutanoyl-CoA + NAD+ in the cytosol. 3-hydroxyacyl-CoA dehydrogenase (acetoacetyl-CoA) (EC 1.1.1.35), encoded by WP_030544343.1 or WP_030547424.1.
- (S)-3-Hydroxybutanoyl-CoA + NAD+ -> Acetoacetyl-CoA + H+ + NADH in the cytosol. 3-hydroxyacyl-CoA dehydrogenase (acetoacetyl-CoA) (EC 1.1.1.35), encoded by WP_030544148.1 or WP_030544343.1.
- Acetoacetyl-CoA + CoA -> 2 Acetyl-CoA in the cytosol. 3-ketoacyl-CoA thiolase (EC 2.3.1.9), encoded by WP_030544038.1 or WP_051723440.1.
- Acetyl-CoA + Butanoyl-CoA <-> 3-Oxohexanoyl-CoA + CoA in the cytosol. Acetyl-CoA C-acyltransferase (butanoyl-CoA) (r) (EC 2.3.1.9), encoded by WP_030544038.1 or WP_051723440.1.
- 3-Oxohexanoyl-CoA + H+ + NADH <-> (S)-3-Hydroxyhexanoyl-CoA + NAD+ in the cytosol. 3-hydroxyacyl-CoA dehydrogenase (3-oxohexanoyl-CoA) (EC 1.1.1.35), encoded by WP_030544343.1 or WP_030547424.1.
- (S)-3-Hydroxyhexanoyl-CoA + NAD+ -> 3-Oxohexanoyl-CoA + H+ + NADH in the cytosol. 3-hydroxyacyl-CoA dehydrogenase (3-oxohexanoyl-CoA) (EC 1.1.1.35), encoded by WP_030544148.1 or WP_030544343.1.
- Acetyl-CoA + Hexanoyl-CoA (n-C6:0CoA) <-> 3-Oxooctanoyl-CoA + CoA in the cytosol. Acetyl-CoA C-acyltransferase (hexanoyl-CoA) (r) (EC 2.3.1.9), encoded by WP_030544038.1 or WP_051723440.1.
- 3-Oxooctanoyl-CoA + H+ + NADH <-> (S)-3-Hydroxyoctanoyl-CoA + NAD+ in the cytosol. 3-hydroxyacyl-CoA dehydrogenase (3-oxooctanoyl-CoA) (EC 1.1.1.35), encoded by WP_030544343.1 or WP_030547424.1.
- (S)-3-Hydroxyoctanoyl-CoA + NAD+ -> 3-Oxooctanoyl-CoA + H+ + NADH in the cytosol. 3-hydroxyacyl-CoA dehydrogenase (3-oxooctanoyl-CoA) (EC 1.1.1.35), encoded by WP_030544148.1 or WP_030544343.1.
- Acetyl-CoA + Octanoyl-CoA (n-C8:0CoA) <-> 3-Oxodecanoyl-CoA + CoA in the cytosol. Acetyl-CoA C-acyltransferase (octanoyl-CoA) (r) (EC 2.3.1.9), encoded by WP_030544038.1 or WP_051723440.1.
- 3-Oxodecanoyl-CoA + H+ + NADH <-> (S)-3-Hydroxydecanoyl-CoA + NAD+ in the cytosol. 3-hydroxyacyl-CoA dehydrogenase (3-oxodecanoyl-CoA) (EC 1.1.1.35), encoded by WP_030544343.1 or WP_030547424.1.
- (S)-3-Hydroxydecanoyl-CoA <-> Trans-Dec-2-enoyl-CoA + H2O in the cytosol. 3-hydroxyacyl-CoA dehydratase (3-hydroxydecanoyl-CoA) (EC 4.2.1.74), encoded by WP_030544343.1 or WP_030544992.1 or WP_030546439.1 or WP_030547341.1 or WP_030548035.1 or WP_078843245.1.
- Decanoyl-CoA (n-C10:0CoA) + FAD <-> Trans-Dec-2-enoyl-CoA + FADH2 in the cytosol. Acyl-CoA dehydrogenase (decanoyl-CoA) (EC 1.3.99.3), encoded by WP_030542233.1 or WP_030543594.1 or WP_037681289.1 or WP_051722687.1 or WP_051723367.1.
- (S)-3-Hydroxydecanoyl-CoA + NAD+ -> 3-Oxodecanoyl-CoA + H+ + NADH in the cytosol. 3-hydroxyacyl-CoA dehydrogenase (3-oxodecanoyl-CoA) (EC 1.1.1.35), encoded by WP_030544148.1 or WP_030544343.1.
- Acetyl-CoA + Dodecanoyl-CoA (n-C12:0CoA) <-> 3-Oxotetradecanoyl-CoA + CoA in the cytosol. Acetyl-CoA C-acyltransferase (dodecanoyl-CoA) (r) (EC 2.3.1.9), encoded by WP_051723440.1.
- 3-Oxotetradecanoyl-CoA + H+ + NADH <-> (S)-3-Hydroxytetradecanoyl-CoA + NAD+ in the cytosol. 3-hydroxyacyl-CoA dehydrogenase (3-oxotetradecanoyl-CoA) (EC 1.1.1.35), encoded by WP_030544343.1 or WP_030547424.1.
- (S)-3-Hydroxytetradecanoyl-CoA + NAD+ -> 3-Oxotetradecanoyl-CoA + H+ + NADH in the cytosol. 3-hydroxyacyl-CoA dehydrogenase (3-oxotetradecanoyl-CoA) (EC 1.1.1.35), encoded by WP_030544148.1 or WP_030544343.1.
- Acetyl-CoA + Tetradecanoyl-CoA (n-C14:0CoA) <-> 3-Oxohexadecanoyl-CoA + CoA in the cytosol. Acetyl-CoA C-acyltransferase (tetradecanoyl-CoA) (r) (EC 2.3.1.9), encoded by WP_030544038.1 or WP_051723440.1.
- 3-Oxohexadecanoyl-CoA + H+ + NADH <-> (S)-3-Hydroxyhexadecanoyl-CoA + NAD+ in the cytosol. 3-hydroxyacyl-CoA dehydrogenase (3-oxohexadecanoyl-CoA) (EC 1.1.1.35), encoded by WP_030544343.1 or WP_030547424.1.
- (S)-3-Hydroxyhexadecanoyl-CoA + NAD+ -> 3-Oxohexadecanoyl-CoA + H+ + NADH in the cytosol. 3-hydroxyacyl-CoA dehydrogenase (3-oxohexadecanoyl-CoA) (EC 1.1.1.35), encoded by WP_030544148.1 or WP_030544343.1.
- 3-Oxooctadecanoyl-CoA + CoA <-> Acetyl-CoA + Palmitoyl-CoA (n-C16:0CoA) in the cytosol. Acetyl-CoA acyltransferase (hexadecanoyl-CoA), (r), encoded by WP_030544038.1 or WP_051723440.1.
- Acetyl-CoA + ATP + Bicarbonate -> ADP + H+ + Malonyl-CoA + Phosphate in the cytosol. Acetyl-CoA carboxylase (EC 6.4.1.2), encoded by WP_030542256.1 and WP_030548031.1.
- Acyl carrier protein + Malonyl-CoA <-> CoA + Malonyl-[acyl-carrier protein] in the cytosol. Malonyl-CoA-ACP transacylase (EC 2.3.1.86), encoded by WP_030545383.1 or WP_030547330.1 or WP_030548323.1.
- Acetoacetyl-ACP + 17 H+ + 5 Malonyl-[acyl-carrier protein] + 12 NADPH -> 5 Acyl carrier protein + 5 CO2 + 6 H2O + Myristoyl-ACP (n-C14:0ACP) + 12 NADP+ in the cytosol. Fatty acid biosynthesis (n-C14:0), no gene assigned.
- Acyl carrier protein + Acetyl-CoA <-> Acetyl-ACP + CoA in the cytosol. Acetyl-CoA ACP transacylase (EC 2.3.1.86), encoded by WP_030545964.1 or WP_051722975.1.
- Acetyl-ACP + H+ + Malonyl-[acyl-carrier protein] -> Acyl carrier protein + Acetoacetyl-ACP + CO2 in the cytosol. Beta-ketoacyl-ACP synthase (EC 2.3.1.86), encoded by WP_030544307.1 or WP_030545964.1 or WP_051722975.1.
- Acetyl-CoA + H+ + Malonyl-[acyl-carrier protein] -> Acetoacetyl-ACP + CO2 + CoA in the cytosol. Beta-ketoacyl-ACP synthase (2) (EC 2.3.1.180), encoded by WP_030545964.1 or WP_051722975.1.
- Dodecanoyl-ACP (n-C12:0ACP) + 2 H+ + Malonyl-[acyl-carrier protein] + NADPH -> (R)-3-Hydroxytetradecanoyl-[acyl-carrier protein] + Acyl carrier protein + CO2 + NADP+ in the cytosol. 3-hydroxy-myristoyl-ACP synthesis, encoded by WP_030548333.1 and WP_051722975.1.
- H+ + Malonyl-[acyl-carrier protein] -> Acetyl-ACP + CO2 in the cytosol. Malonyl-ACP decarboxylase (EC 4.1.1.87), encoded by WP_030545964.1 or WP_051722975.1.
- 3-Oxododecanoyl-CoA + CoA -> Acetyl-CoA + Decanoyl-CoA (n-C10:0CoA) in the cytosol. Acetyl-CoA C-acyltransferase (decanoyl-CoA) (r) (EC 2.3.1.9), encoded by WP_051723440.1.
- 3-Oxododecanoyl-CoA + H+ + NADH <-> (S)-3-Hydroxydodecanoyl-CoA + NAD+ in the cytosol. 3-hydroxyacyl-CoA dehydrogenase (3-oxododecanoyl-CoA) (EC 1.1.1.35), encoded by WP_030544343.1 or WP_030547424.1.
- (S)-3-Hydroxydodecanoyl-CoA + NAD+ -> 3-Oxododecanoyl-CoA + H+ + NADH in the cytosol. 3-hydroxyacyl-CoA dehydrogenase (3-oxododecanoyl-CoA) (EC 1.1.1.35), encoded by WP_030544148.1 or WP_030544343.1.
- 3-Oxooctadecanoyl-CoA + H+ + NADH <-> (S)-3-Hydroxyoctadecanoyl-CoA + NAD+ in the cytosol. 3-hydroxyacyl-CoA dehydrogenase (3-oxooctadecanoyl-CoA), peroxisomal (EC 1.1.1.35), encoded by WP_030544343.1 or WP_030547424.1.
- (S)-3-Hydroxyoctadecanoyl-CoA + NAD+ -> 3-Oxooctadecanoyl-CoA + H+ + NADH in the cytosol. 3-hydroxyacyl-CoA dehydrogenase (3-oxooctadecanoyl-CoA) (EC 1.1.1.35), encoded by WP_030544343.1.

Subsystem: Membrane Lipid Metabolism